A KEGG organism pathway
Organism: Aeribacillus composti (Prokaryotes > Bacteria > Bacilli > Aeribacillus)
Genes are placed on KEGG's reference pathway by orthology. The organism may not use every step.

[Reaction sequence 1 (genes listed for only part of it)]
1) Malonyl-[acyl-carrier protein] => Malonyl-[acp] methyl ester. Reaction R09543. No gene is listed for this step.
2) Malonyl-[acp] methyl ester => 3-Ketoglutaryl-[acp] methyl ester. Malonyl-[acp] methyl ester + Malonyl-[acyl-carrier protein] <=> 3-Ketoglutaryl-[acp] methyl ester + CO2 + Acyl-carrier protein (R10115, EC 2.3.1.179). Catalysed by 3-oxoacyl-[acyl-carrier-protein] synthase II: fabF (RI196_05430).
3) 3-Ketoglutaryl-[acp] methyl ester => 3-Hydroxyglutaryl-[acp] methyl ester. 3-Ketoglutaryl-[acp] methyl ester + NADPH + H+ <=> 3-Hydroxyglutaryl-[acp] methyl ester + NADP+ (R10116, EC 1.1.1.100). Catalysed by 3-oxoacyl-[acyl-carrier protein] reductase: fabG (RI196_10900), RI196_13925, RI196_02590, RI196_02595, RI196_07095, RI196_07415, RI196_10420.
4) 3-Hydroxyglutaryl-[acp] methyl ester => Enoylglutaryl-[acp] methyl ester. 3-Hydroxyglutaryl-[acp] methyl ester <=> Enoylglutaryl-[acp] methyl ester + H2O (R10117, EC 4.2.1.59). Catalysed by 3-hydroxyacyl-[acyl-carrier-protein] dehydratase: fabZ (RI196_17400).
5) Enoylglutaryl-[acp] methyl ester => Glutaryl-[acp] methyl ester. Enoylglutaryl-[acp] methyl ester + NADPH + H+ <=> Glutaryl-[acp] methyl ester + NADP+ (R10118, EC 1.3.1.10). Catalysed by enoyl-[acyl-carrier protein] reductase I: fabI (RI196_05570).
6) Glutaryl-[acp] methyl ester => 3-Ketopimeloyl-[acp] methyl ester. Glutaryl-[acp] methyl ester + Malonyl-[acyl-carrier protein] <=> 3-Ketopimeloyl-[acp] methyl ester + CO2 + Acyl-carrier protein (R10119, EC 2.3.1.179). Catalysed by 3-oxoacyl-[acyl-carrier-protein] synthase II: fabF.
7) 3-Ketopimeloyl-[acp] methyl ester => 3-Hydroxypimeloyl-[acp] methyl ester. 3-Ketopimeloyl-[acp] methyl ester + NADPH + H+ <=> 3-Hydroxypimeloyl-[acp] methyl ester + NADP+ (R10120, EC 1.1.1.100). Catalysed by 3-oxoacyl-[acyl-carrier protein] reductase: fabG, RI196_13925, RI196_02590, RI196_02595, RI196_07095, RI196_07415, RI196_10420.
8) 3-Hydroxypimeloyl-[acp] methyl ester => Enoylpimeloyl-[acp] methyl ester. 3-Hydroxypimeloyl-[acp] methyl ester <=> Enoylpimeloyl-[acp] methyl ester + H2O (R10121, EC 4.2.1.59). Catalysed by 3-hydroxyacyl-[acyl-carrier-protein] dehydratase: fabZ.
9) Enoylpimeloyl-[acp] methyl ester => Pimeloyl-[acyl-carrier protein] methyl ester. Enoylpimeloyl-[acp] methyl ester + NADPH + H+ <=> Pimeloyl-[acyl-carrier protein] methyl ester + NADP+ (R10122, EC 1.3.1.10). Catalysed by enoyl-[acyl-carrier protein] reductase I: fabI.
10) Pimeloyl-[acyl-carrier protein] methyl ester => Pimeloyl-[acyl-carrier protein]. Reaction R09725. No gene is listed for this step.

[Reaction sequence 2 (genes listed for only part of it)]
1) Pimeloyl-[acyl-carrier protein] => 8-Amino-7-oxononanoate. Reaction R10124. No gene is listed for this step.
2) New starting compound: Pimeloyl-CoA => 8-Amino-7-oxononanoate. Reaction R03210. No gene is listed for this step.
3) 8-Amino-7-oxononanoate => 7,8-Diaminononanoate. S-Adenosyl-L-methionine + 8-Amino-7-oxononanoate <=> S-Adenosyl-4-methylthio-2-oxobutanoate + 7,8-Diaminononanoate (R03231, EC 2.6.1.62). Catalysed by adenosylmethionine---8-amino-7-oxononanoate aminotransferase: bioA (RI196_05850).
4) 7,8-Diaminononanoate => Dethiobiotin. ATP + 7,8-Diaminononanoate + CO2 <=> ADP + Orthophosphate + Dethiobiotin (R03182, EC 6.3.3.3). Catalysed by dethiobiotin synthetase: bioD (RI196_05855).
5) Dethiobiotin => Biotin. Dethiobiotin + Sulfur donor + 2 S-Adenosyl-L-methionine + 2 e- + 2 H+ <=> Biotin + 2 L-Methionine + 2 5'-Deoxyadenosine (R01078, EC 2.8.1.6). Catalysed by biotin synthase: bioB (RI196_08280).

[Further reactions]
8-Amino-7-(carboxyamino)nonanoate => Dethiobiotin. 8-Amino-7-(carboxyamino)nonanoate + ATP <=> Dethiobiotin + ADP + Orthophosphate (R12934, EC 6.3.3.3). Catalysed by dethiobiotin synthetase: bioD.
Biotin => Biotinyl-5'-AMP. ATP + Biotin <=> Diphosphate + Biotinyl-5'-AMP (R01074, EC 6.3.4.15). Catalysed by BirA family transcriptional regulator, biotin operon repressor / biotin---[acetyl-CoA-carboxylase] ligase: RI196_11545.
Biotinyl-5'-AMP => Holo-[carboxylase]. Biotinyl-5'-AMP + Apo-[carboxylase] <=> AMP + Holo-[carboxylase] (R05145, EC 6.3.4.15). Catalysed by BirA family transcriptional regulator, biotin operon repressor / biotin---[acetyl-CoA-carboxylase] ligase: RI196_11545.

Name of this pathway: Biotin metabolism - Aeribacillus composti
KEGG pathway acop00780
Class: Metabolism > Metabolism of cofactors and vitamins
